tRNA modification in Pseudolysobacter antarcticus AQ6-296

Genome GCF_004168365.1 (Gammaproteobacteria); 40 of 67 orthologous groups present.

- DusA, tRNA-dihydrouridine synthase (COG0042; EC 1.3.1.91): ELE36_RS03255 (WP_129831727.1, 338 aa), ELE36_RS16875 (WP_129835353.1, 325 aa)
- MiaA, tRNA A37 N6-isopentenylltransferase MiaA (COG0324; EC 2.5.1.75): ELE36_RS05445 (WP_129832116.1, 321 aa)
- MiaB, tRNA A37 methylthiotransferase MiaB (COG0621; EC 2.8.4.3): ELE36_RS05195 (WP_129832073.1, 451 aa), ELE36_RS14105 (WP_129834351.1, 443 aa)
- TsaB, tRNA A37 threonylcarbamoyladenosine modification protein TsaB (COG1214): ELE36_RS04135 (WP_129831888.1, 232 aa)
- TsaC, tRNA A37 threonylcarbamoyladenosine synthetase subunit TsaC/SUA5/YrdC (COG0009; EC 2.7.7.87): ELE36_RS08105 (WP_129832586.1, 205 aa), ELE36_RS20005 (WP_129836443.1, 185 aa)
- TsaD, tRNA A37 threonylcarbamoyltransferase TsaD (COG0533; EC 2.3.1.234): ELE36_RS18465 (WP_242512305.1, 336 aa)
- TsaE, tRNA A37 threonylcarbamoyladenosine biosynthesis protein TsaE (COG0802): ELE36_RS11425 (WP_129833398.1, 157 aa)
- TcdA, tRNA A37 threonylcarbamoyladenosine dehydratase (COG1179): ELE36_RS08315 (WP_129832628.1, 261 aa)
- Bud32, tRNA A37 threonylcarbamoyltransferase component Bud32 (COG3642): ELE36_RS07850 (WP_129832540.1, 255 aa)
- TrmB, tRNA G46 N7-methylase TrmB (COG0220; EC 2.1.1.33): ELE36_RS12700 (WP_129833858.1, 226 aa), ELE36_RS17105 (WP_129835433.1, 233 aa)
- TrmD, tRNA G37 N-methylase TrmD (COG0336; EC 2.1.1.228): ELE36_RS06530 (WP_129832303.1, 253 aa)
- MnmA, tRNA U34 2-thiouridine synthase MnmA/TrmU, contains the PP-loop ATPase domain (COG0482; EC 2.8.1.13): ELE36_RS09185 (WP_129832779.1, 371 aa)
- MnmE, tRNA U34 5-carboxymethylaminomethyl modifying GTPase MnmE/TrmE (COG0486): ELE36_RS20185 (WP_129836507.1, 448 aa)
- MnmG, tRNA U34 5-carboxymethylaminomethyl modifying enzyme MnmG/GidA (COG0445): ELE36_RS19405 (WP_129836247.1, 628 aa)
- PcnB, tRNA nucleotidyltransferase/poly(A) polymerase (COG0617; EC 2.7.7.72): ELE36_RS11460 (WP_129836832.1, 453 aa), ELE36_RS18430 (WP_129835898.1, 417 aa)
- QueA, S-adenosylmethionine:tRNA-ribosyltransferase-isomerase (queuine synthetase) (COG0809; EC 2.4.99.17): ELE36_RS05910 (WP_129836666.1, 346 aa)
- QueC, 7-cyano-7-deazaguanine synthase (queuosine biosynthesis) (COG0603; EC 6.3.4.20): ELE36_RS04020 (WP_129831868.1, 227 aa)
- QueD, 6-pyruvoyl-tetrahydropterin synthase (COG0720; EC 4.1.2.50): ELE36_RS02115 (WP_129831519.1, 118 aa)
- QueE, 7-carboxy-7-deazaguanine synthase NrdG/QueE (COG0602; EC:4.3.99.3): ELE36_RS04015 (WP_129831867.1, 228 aa)
- QueFC, NADPH-dependent 7-cyano-7-deazaguanine reductase QueF, C-terminal domain (COG0780; EC 1.7.1.13): ELE36_RS08130 (WP_129832591.1, 129 aa)
- QueG, Epoxyqueuosine reductase QueG (queuosine biosynthesis) (COG1600; EC 1.17.99.6): ELE36_RS11435 (WP_129833402.1, 364 aa)
- SpoU, tRNA G18 (ribose-2'-O)-methylase SpoU (COG0566; EC 2.1.1.34): ELE36_RS14645 (WP_129834549.1, 249 aa), ELE36_RS17255 (WP_129835489.1, 308 aa)
- TadA, tRNA(Arg) A34 adenosine deaminase TadA (COG0590; EC 3.5.4.33): ELE36_RS09990 (WP_277987070.1, 162 aa), ELE36_RS15560 (WP_129834879.1, 186 aa)
- RluF, tRNA(Tyr)-35 pseudouridylate synthase RluF (COG1187): ELE36_RS05425 (WP_129836637.1, 259 aa), ELE36_RS08090 (WP_129832584.1, 613 aa), ELE36_RS10880 (WP_129833218.1, 232 aa), ELE36_RS10975 (WP_129833249.1, 244 aa), ELE36_RS11810 (WP_129833531.1, 241 aa), ELE36_RS19095 (WP_129836146.1, 181 aa)
- Tgt, Queuine/archaeosine tRNA-ribosyltransferase (COG0343; EC 2.4.2.29): ELE36_RS05925 (WP_129832195.1, 372 aa)
- TilS, tRNA(Ile)-lysidine synthase TilS/MesJ or tRNA-C32 2-thiocytidine synthase TtcA (COG0037; EC 6.3.4.19;EC 2.8.1.-): ELE36_RS00400 (WP_129831209.1, 299 aa), ELE36_RS14330 (WP_129834437.1, 440 aa)
- Trm4, tRNA-C34 or C48 C5-methylase Trm4/Trm9 (COG0144; EC:2.1.1.229;EC 2.1.1.-): ELE36_RS20040 (WP_129836453.1, 440 aa)
- Trm7, tRNA-C32/G34 (ribose-2'-O)-methylase Trm7 (COG0293; EC 2.1.1.205): ELE36_RS13875 (WP_129834268.1, 206 aa)
- TrmA, tRNA/tmRNA/rRNA uracil-C5-methylase, TrmA/RlmC/RlmD family (COG2265; EC 2.1.1.35;EC 2.1.1.189;EC 2.1.1.190): ELE36_RS09410 (WP_242512402.1, 432 aa), ELE36_RS10740 (WP_129833166.1, 389 aa)
- TrmJ, tRNA-C32,U32 (ribose-2'-O)-methylase TrmJ or a related methyltransferase (COG0565; EC 2.1.1.200): ELE36_RS05990 (WP_129832207.1, 256 aa)
- Dcm, tRNA-C38 C5-methylase DNMT2/TRDMT1 (COG0270; EC 2.1.1.204): ELE36_RS02650 (WP_129831617.1, 350 aa), ELE36_RS11180 (WP_129833322.1, 355 aa), ELE36_RS20985 (WP_277987045.1, 672 aa)
- CmoB, tRNA-U34 carboxymethyltransferase CmoB (COG0500; EC 2.5.1.-): ELE36_RS07635 (WP_129832502.1, 661 aa)
- CmoM, tRNA-U34 5-carboxymethoxyuridine methylase CmoM (COG2227; EC:2.1.1.-): ELE36_RS03520 (WP_129831778.1, 315 aa), ELE36_RS03570 (WP_129831788.1, 227 aa), ELE36_RS03850 (WP_129831838.1, 266 aa), ELE36_RS03855 (WP_129831839.1, 247 aa), ELE36_RS03865 (WP_165371464.1, 261 aa), ELE36_RS09520 (WP_129832842.1, 310 aa), ELE36_RS12450 (WP_129833766.1, 234 aa)
- TapT, tRNA-U47 aminocarboxypropyltransferase TapT (COG1187; EC:2.5.1.25): ELE36_RS05425 (WP_129836637.1, 259 aa), ELE36_RS08090 (WP_129832584.1, 613 aa), ELE36_RS10880 (WP_129833218.1, 232 aa), ELE36_RS10975 (WP_129833249.1, 244 aa), ELE36_RS11810 (WP_129833531.1, 241 aa), ELE36_RS19095 (WP_129836146.1, 181 aa)
- TrmL, tRNA(Leu) C34 or U34 (ribose-2'-O)-methylase TrmL, contains SPOUT domain (COG0219; EC 2.1.1.207): ELE36_RS00920 (WP_129836527.1, 154 aa)
- TrmY, tRNA pseudouridine-54 N-methylase (COG1901; EC 2.1.1.257): ELE36_RS14170 (WP_129834375.1, 197 aa)
- Trm14, tRNA-G6 N2-methylase Trm14 (COG0116; EC 2.1.1.256): ELE36_RS06830 (WP_129832360.1, 709 aa)
- TruA, tRNA-U38,U39,U40 pseudouridine synthase TruA (COG0101; EC 5.4.99.12): ELE36_RS14035 (WP_129834324.1, 256 aa)
- TruB, tRNA-U55 pseudouridine synthase TruB (COG0130; EC 5.4.99.25): ELE36_RS13725 (WP_277987079.1, 317 aa)
- TruD, tRNA(Glu) U13 pseudouridine synthase TruD (COG0585; EC 5.4.99.27): ELE36_RS13925 (WP_129834289.1, 352 aa)
Not found in this genome: MiaE (COG4445), Pcc1 (COG2892), Trm11 (COG1041), MnmC (COG4121), CCA1 (COG1746), Cgi121 (COG1617), Gcd14 (COG2519), Pus10 (COG1258), SEN2 (COG1676), SelU (COG2603), Tan1 (COG1818), Thg1 (COG4021), TiaS (COG1571), TmcA (COG1444), TmcAL (COG1323), Trl1 (COG5324), Trm5 (COG2520), TrmFO (COG1206), TrmK (COG2384), TrmN6 (COG4123), TrmO (COG1720), TrmR (COG4122), Trm1 (COG1867), Trm10 (COG2419), Tyw1 (COG0731), Tyw3 (COG1590),  (COG2117)
